Organism: Mus musculus

Inferred computationally, by protein orthology, from the curated human pathway; names of forms and residue numbers follow that pathway's proteins.

Steps:

(1) RUNX3 binds the NOTCH1 coactivator complex
NOTCH1 Coactivator Complex + RUNX3 => RUNX3:NOTCH1 Coactivator Complex
Location: nucleoplasm
Where:
  NOTCH1 Coactivator Complex = complex of PCAF, CREBBP, MAML, NICD1:RBPJ:SNW1, EP300(2-2414)
  PCAF = any of KAT2B, KAT2A
  MAML = any of MAML1, MAML2, MAML3, MAMLD1
  NICD1:RBPJ:SNW1 = complex of Snw1, RBPJ, NICD1 (Notch1)
  RUNX3:NOTCH1 Coactivator Complex = complex of NOTCH1 Coactivator Complex, RUNX3
PMID: 19800882
Follows, from another pathway: RUNX3 translocates to the nucleus; NICD1 in complex with RBPJ (CSL) recruits MAML

Participating genes (12): Crebbp, Ep300, Kat2a, Kat2b, Maml1, Maml2, Maml3, Mamld1, Notch1, Rbpj, Runx3, Snw1

Pathway: RUNX3 regulates NOTCH signaling
Reactome R-MMU-8941856

Parent pathway: Transcriptional regulation by RUNX3

PMID: 21637926, 19800882